Target: ZBTB8OS
Organism: Homo sapiens
Evidence: text mining, prediction, high-throughput screens or automatic expansion of pathway diagrams; not curated as such by hand
Identifier: Q8IWT0
Protein name: tRNA splicing ligase complex subunit 1

Text-mined or predicted regulation:
E2F4 (Transcription factor E2F4) regulates transcription of ZBTB8OS [PAZAR, DoRothEA confidence D; PMID 21247883]
GATA2 (Endothelial transcription factor GATA-2) regulates transcription of ZBTB8OS [PAZAR, DoRothEA confidence D; PMID 21808000]
Transcription factors without a cited paper, each regulates transcription of ZBTB8OS: CTCF, ESR1, ETS1, FOS, FOXA1, GATA3, HNF4A, PRDM14, TFAP2C [PAZAR, DoRothEA confidence D]; E2F6 [ENCODE-proximal]; MITF [HOCOMOCO, PAZAR, DoRothEA confidence C]; TEAD2, ZBTB11, ZNF197, ZNF592 [ReMap, DoRothEA confidence D]